Streptococcus suis LSM102

Carbohydrate-active enzymes of this genome, by CAZy family (locus or protein name [GenBank protein]).
Taxonomy ID: 1307
Lineage: cellular organisms; Bacteria; Bacillati; Bacillota; Bacilli; Lactobacillales; Streptococcaceae; Streptococcus
Glycoside Hydrolases (GH) in 37 proteins; GlycosylTransferases (GT) in 29 proteins; Polysaccharide Lyases (PL) in 3 proteins; Carbohydrate Esterases (CE) in 2 proteins; Carbohydrate-Binding Modules (CBM) in 7 proteins

GH1 (4): A9494_01030 [ARX89645.1]; A9494_09665 [ARX91262.1]; A9494_04835 [ARX90345.1]; A9494_06900 [ARX90728.1]
GH2 (1): A9494_05400 [ARX90453.1]
GH3 (3): A9494_05365 [ARX90446.1]; A9494_09990 [ARX91424.1]; A9494_05360 [ARX90445.1]
GH4 (1): A9494_09670 [ARX91423.1]
GH13 (3): A9494_01220 [ARX89682.1]; A9494_07210 [ARX90789.1]; A9494_07205 [ARX90788.1]
GH16+GH20 (1): A9494_03085 [ARX90019.1]
GH20 (1): A9494_08895 [ARX91113.1]
GH23 (2): A9494_04370 [ARX90260.1]; A9494_04090 [ARX90206.1]
GH25 (1): A9494_02585 [ARX89925.1]
GH32 (2): A9494_06200 [ARX90606.1]; A9494_08450 [ARX91027.1]
GH35 (1): A9494_02235 [ARX89857.1]
GH36 (2): A9494_00980 [ARX89635.1]; A9494_07230 [ARX90793.1]
GH38 (1): A9494_08905 [ARX91115.1]
GH73 (1): A9494_05990 (fragment) [ARX90565.1]
GH77 (2): A9494_01925 [ARX89811.1]; A9494_09925 [ARX91310.1]
GH85+CBM32 (1): A9494_08920 [ARX91118.1]
GH88 (1): A9494_05655 [ARX90500.1]
GH92 (1): A9494_08915 [ARX91117.1]
GH125 (1): A9494_08910 [ARX91116.1]
GH136 (1): A9494_01150 [ARX89668.1]
GH170 (2): A9494_09660 [ARX91261.1]; A9494_08965 [ARX91127.1]
GH185 (1): A9494_01145 [ARX89667.1]
GT2 (9): A9494_09985 [ARX91322.1]; A9494_02820 [ARX89971.1]; A9494_08765 [ARX91088.1]; A9494_02825 [ARX89972.1]; A9494_05925 [ARX90553.1]; A9494_05975 [ARX90562.1]; A9494_04700 [ARX90319.1]; A9494_01665 (fragment) [ARX91374.1]; A9494_05940 [ARX90556.1]
GT4 (7): A9494_02800 [ARX89967.1]; A9494_02805 [ARX89968.1]; A9494_06355 [ARX90634.1]; A9494_05935 [ARX90555.1]; A9494_05980 [ARX90563.1]; A9494_06350 [ARX90633.1]; A9494_05930 [ARX90554.1]
GT5 (1): A9494_04745 [ARX90328.1]
GT8 (1): A9494_05945 [ARX90557.1]
GT28 (1): A9494_02370 [ARX89884.1]
GT35 (2): A9494_06685 [ARX90690.1]; A9494_01930 [ARX89812.1]
GT51 (3): A9494_09235 [ARX91180.1]; A9494_00755 [ARX89594.1]; A9494_02010 [ARX89828.1]
GT100 (1): A9494_02845 [ARX89976.1]
GT119 (2): A9494_02600 [ARX89928.1]; A9494_07005 [ARX90749.1]
GTnc (2): A9494_05915 [ARX90551.1]; A9494_02810 [ARX89969.1]
PL8 (1): A9494_05625 (fragment) [ARX90494.1]
PL12 (1): A9494_05610 [ARX91399.1]
CE4 (1): A9494_07605 [ARX90863.1]
CE9 (1): A9494_05840 [ARX90536.1]
CBM48+GH13 (1): A9494_04750 [ARX90329.1]
CBM50 (2): A9494_01215 [ARX89681.1]; A9494_10105 [ARX91344.1]
CBM68+CBM48+GH13 (1): A9494_09955 [ARX91316.1]
CBM70+PL8 (1): A9494_05630 (fragment) [ARX90495.1]